Organism: Zea mays ver5

Inferred computationally, by protein orthology, from the curated rice pathway; names of forms and residue numbers follow that pathway's proteins.

Steps (the source gives no order; links and order are inferred where one step's product is used by another):

1. Expression of ELF3 (ABA-independent)
Outputs: Zm00001eb159890
Takes place in: nucleoplasm
Leads to: step 2

2. Expression of PRR37 (ABA-independent)
Outputs: Homologues of PRR37
Takes place in: nucleoplasm
Inhibited by: Zm00001eb159890 | Mild drought [cytosol]
Where:
  Homologues of PRR37 = any of Zm00001eb112080, Zm00001eb331630
Leads to: step 5

3. Expression of MADS50 (ABA-independent)
Outputs: Homologues of MADS50
Takes place in: nucleoplasm
Where:
  Homologues of MADS50 = any of Zm00001eb001670, Zm00001eb403750
Leads to: step 5

4. Expression of OsGI (ABA-independent)
Outputs: Homologues of OsGI
Takes place in: nucleoplasm
Positive regulators: Mild drought [cytosol]
Where:
  Homologues of OsGI = any of Zm00001eb337600, Zm00001eb122110
Leads to: step 5

5. Expression of Hd1 (ABA-independent)
Outputs: Zm00001eb380460
Takes place in: nucleoplasm
Positive regulators: Homologues of PRR37
Inhibited by: Homologues of MADS50 | Homologues of OsGI
Leads to: step 7

6. Expression of Ghd7 (ABA-independent)
Outputs: Zm00001eb418700
Takes place in: nucleoplasm
Leads to: step 7

7. Expression of florigens (ABA-independent)
Outputs: Zm00001eb271180
Takes place in: nucleoplasm
Inhibited by: Zm00001eb418700 | Zm00001eb380460

Participating genes (10): Zm00001eb001670, Zm00001eb112080, Zm00001eb122110, Zm00001eb159890, Zm00001eb271180, Zm00001eb331630, Zm00001eb337600, Zm00001eb380460, Zm00001eb403750, Zm00001eb418700

These steps make up the pathway: Drought escape (DE) via ABA-independent pathway
Plant Reactome R-ZMY-9928946

Parent pathway: Mild drought